Pentose phosphate pathway in Streptomonospora alba YIM 90003
Subsystem of EMBL GEMs Streptomonospora alba YIM 90003, a genome-scale metabolic model of Streptomonospora alba YIM 90003. It holds 10 reactions and 14 genes.
The model file names no subsystems; reactions are grouped by the subsystem or pathway that their identifiers have in BiGG, VMH, KEGG or MetaCyc, so a group may be only a fragment of its pathway.

- D-Glucose 6-phosphate + NADP+ <=> 6-phospho-D-glucono-1,5-lactone + H+ + NADPH in the cytosol. Glucose 6-phosphate dehydrogenase (EC 1.1.1.49), encoded by WP_040271858.1.
- 6-phospho-D-glucono-1,5-lactone + H2O => 6-Phospho-D-gluconate + H+ in the cytosol. 6-phosphogluconolactonase (EC 3.1.1.31), encoded by WP_040270709.1 or WP_040271856.1.
- 6-Phospho-D-gluconate => 2-Dehydro-3-deoxy-D-gluconate 6-phosphate + H2O in the cytosol. 6-phosphogluconate dehydratase (EC 4.2.1.12), encoded by WP_040273745.1.
- 2-Dehydro-3-deoxy-D-gluconate 6-phosphate => Glyceraldehyde 3-phosphate + Pyruvate in the cytosol. 2-dehydro-3-deoxy-phosphogluconate aldolase (EC 4.1.2.55), encoded by WP_040271372.1 or WP_040273742.1.
- Glyceraldehyde 3-phosphate + Sedoheptulose 7-phosphate <=> D-Erythrose 4-phosphate + D-Fructose 6-phosphate in the cytosol. Transaldolase (EC 2.2.1.2), encoded by WP_040271859.1.
- D-Erythrose 4-phosphate + D-Xylulose 5-phosphate <=> D-Fructose 6-phosphate + Glyceraldehyde 3-phosphate in the cytosol. Transketolase (EC 2.2.1.1), encoded by WP_040271860.1 or WP_084722793.1.
- Alpha-D-Ribose 5-phosphate + D-Xylulose 5-phosphate <=> Glyceraldehyde 3-phosphate + Sedoheptulose 7-phosphate in the cytosol. Transketolase (EC 2.2.1.1), encoded by WP_040271860.1 or WP_084722793.1.
- 6-Phospho-D-gluconate + NADP+ => CO2 + NADPH + D-Ribulose 5-phosphate in the cytosol. Phosphogluconate dehydrogenase (EC 1.1.1.44), encoded by WP_040273147.1 or WP_040275464.1.
- D-Ribulose 5-phosphate <=> D-Xylulose 5-phosphate in the cytosol. Ribulose 5-phosphate 3-epimerase (EC 5.1.3.1), encoded by WP_040273324.1.
- Alpha-D-Ribose 5-phosphate <=> D-Ribulose 5-phosphate in the cytosol. Ribose-5-phosphate isomerase (EC 5.3.1.6), encoded by WP_040272545.1 or WP_040276286.1.